Mureine biosynthesis in Mannheimia haemolytica M42548

Genome GCF_000376645.1 (Gammaproteobacteria); 11 of 11 orthologous groups present.

- MurA, UDP-N-acetylglucosamine enolpyruvyl transferase (COG0766; EC 2.5.1.7): MHH_RS19330 (WP_006249690.1, 426 aa)
- MurB, UDP-N-acetylmuramate dehydrogenase (COG0812; 1.3.1.98): MHH_RS18055 (WP_006248724.1, 343 aa)
- MurC, UDP-N-acetylmuramate-alanine ligase (COG0773; EC 6.3.2.8): MHH_RS14280 (WP_006249730.1, 475 aa), MHH_RS18280 (WP_006250454.1, 454 aa)
- MurD, UDP-N-acetylmuramoylalanine-D-glutamate ligase (COG0771; EC 6.3.2.9): MHH_RS14265 (WP_006249732.1, 433 aa)
- MurE, UDP-N-acetylmuramyl tripeptide synthase (COG0769; EC 6.3.2.13): MHH_RS14250 (WP_006249735.1, 496 aa)
- MurF, UDP-N-acetylmuramyl pentapeptide synthase (COG0770; EC 6.3.2.10): MHH_RS14255 (WP_006249734.1, 464 aa)
- Rfe, UDP-N-acetylmuramyl pentapeptide phosphotransferase/UDP-N-acetylglucosamine-1-phosphate transferase (COG0472; EC 2.7.8.13): MHH_RS14260 (WP_006249733.1, 360 aa), MHH_RS15565 (WP_006248464.1, 354 aa)
- MurG, UDP-N-acetylglucosamine:LPS N-acetylglucosamine transferase (COG0707; EC 2.4.1.227): MHH_RS14275 (WP_006253759.1, 351 aa)
- MurI, Glutamate racemase (COG0796; EC 5.1.1.3): MHH_RS16375 (WP_006248259.1, 263 aa)
- DdlA, D-alanine-D-alanine ligase (COG1181; EC 6.3.2.4): MHH_RS14285 (WP_006249729.1, 303 aa), MHH_RS14715 (WP_006249999.1, 758 aa)
- Alr, Alanine racemase (COG0787; EC 5.1.1.1): MHH_RS26810 (WP_006247906.1, 374 aa)
